Organism: Aurantiacibacter aquimixticola. Proteins placed by automatic annotation (unreviewed entries).

Member: glutathione gamma-glutamate hydrolase (EC 3.4.19.13); gamma-glutamyltransferase (EC 2.3.2.2). Genes: ggt (D6201_09380, A0A419RUU0)
  an S-substituted glutathione + H2O = an S-substituted L-cysteinylglycine + L-glutamate [RHEA:59468]
  glutathione + H2O = L-cysteinylglycine + L-glutamate [RHEA:28807]
  an N-terminal (5-L-glutamyl)-[peptide] + an alpha-amino acid = 5-L-glutamyl amino acid + an N-terminal L-alpha-aminoacyl-[peptide] [RHEA:23904]

Pathway: glutathione metabolism (sulfur metabolism) in Aurantiacibacter aquimixticola.
